# Valine, leucine and isoleucine degradation - Streptomyces phaeoluteigriseus
KEGG pathway sphw00280
Organism: Streptomyces phaeoluteigriseus (Prokaryotes > Bacteria > Actinomycetota > Streptomyces)
The steps and any description are KEGG's general ones. This genome's genes are matched to them by orthology.
Class: Metabolism > Amino acid metabolism

Leucine degradation, leucine => acetoacetate + acetyl-CoA (module M00036, partly present):
(1) L-Leucine <=> 4-Methyl-2-oxopentanoate. L-Leucine + 2-Oxoglutarate <=> 4-Methyl-2-oxopentanoate + L-Glutamate (R01090, EC 2.6.1.42). Catalysed by branched-chain amino acid aminotransferase: NFX46_28210, NFX46_07525.
(2) 4-Methyl-2-oxopentanoate + Enzyme N6-(lipoyl)lysine => [Dihydrolipoyllysine-residue (2-methylpropanoyl)transferase] S-(3-methylbutanoyl)dihydrolipoyllysine. 4-Methyl-2-oxopentanoate + Thiamin diphosphate <=> 3-Methyl-1-hydroxybutyl-ThPP + CO2 (R07601, EC 1.2.4.4). Catalysed by 2-oxoisovalerate dehydrogenase E1 component subunit alpha: NFX46_23695, pdhA (NFX46_00250), pdhA (NFX46_00325); 2-oxoisovalerate dehydrogenase E1 component subunit beta: NFX46_23700, NFX46_00255, NFX46_00330. Then: 3-Methyl-1-hydroxybutyl-ThPP + Enzyme N6-(lipoyl)lysine <=> [Dihydrolipoyllysine-residue (2-methylpropanoyl)transferase] S-(3-methylbutanoyl)dihydrolipoyllysine + Thiamin diphosphate (R07602, EC 1.2.4.4). Catalysed by 2-oxoisovalerate dehydrogenase E1 component subunit alpha: NFX46_23695, pdhA; 2-oxoisovalerate dehydrogenase E1 component subunit beta: NFX46_23700, NFX46_00255, NFX46_00330.
(3) [Dihydrolipoyllysine-residue (2-methylpropanoyl)transferase] S-(3-methylbutanoyl)dihydrolipoyllysine => 3-Methylbutanoyl-CoA + Enzyme N6-(dihydrolipoyl)lysine. 3-Methylbutanoyl-CoA + Enzyme N6-(dihydrolipoyl)lysine <=> CoA + [Dihydrolipoyllysine-residue (2-methylpropanoyl)transferase] S-(3-methylbutanoyl)dihydrolipoyllysine (R04097, EC 2.3.1.168). Catalysed by 2-oxoisovalerate dehydrogenase E2 component (dihydrolipoyl transacylase): NFX46_00260, NFX46_00335.
(4) Enzyme N6-(dihydrolipoyl)lysine => Enzyme N6-(lipoyl)lysine. Enzyme N6-(dihydrolipoyl)lysine + NAD+ <=> Enzyme N6-(lipoyl)lysine + NADH + H+ (R07618, EC 1.8.1.4). Catalysed by dihydrolipoyl dehydrogenase: lpdA (NFX46_31680), lpdA (NFX46_10990).
(5) From the product of step 3: 3-Methylbutanoyl-CoA => 3-Methylcrotonyl-CoA. 3-Methylbutanoyl-CoA + FAD <=> 3-Methylcrotonyl-CoA + FADH2 (R04095, EC 1.3.8.7). Catalysed by acyl-CoA dehydrogenase: NFX46_19070, NFX46_29000, NFX46_09450.
(6) 3-Methylcrotonyl-CoA => 3-Methylglutaconyl-CoA. ATP + 3-Methylcrotonyl-CoA + HCO3- <=> ADP + Orthophosphate + 3-Methylglutaconyl-CoA (R04138, EC 6.4.1.4). Catalysed by 3-methylcrotonyl-CoA carboxylase alpha subunit: NFX46_34830; 3-methylcrotonyl-CoA carboxylase beta subunit: NFX46_34825.
(7) 3-Methylglutaconyl-CoA <=> (S)-3-Hydroxy-3-methylglutaryl-CoA. Reaction R02085. No gene is listed for this step.
(8) (S)-3-Hydroxy-3-methylglutaryl-CoA => Acetoacetate. (S)-3-Hydroxy-3-methylglutaryl-CoA <=> Acetyl-CoA + Acetoacetate (R01360, EC 4.1.3.4). Catalysed by hydroxymethylglutaryl-CoA lyase: NFX46_34835.

Propanoyl-CoA metabolism, propanoyl-CoA => succinyl-CoA (module M00741, partly present):
(1) Propanoyl-CoA => (S)-Methylmalonyl-CoA. ATP + Propanoyl-CoA + HCO3- <=> ADP + Orthophosphate + (S)-Methylmalonyl-CoA (R01859, EC 6.4.1.3). Catalysed by acetyl-CoA/propionyl-CoA/long-chain acyl-CoA carboxylase, biotin carboxylase, biotin carboxyl carrier protein: NFX46_12115, NFX46_04845; propionyl-CoA/long-chain acyl-CoA carboxylase carboxyl transferase subunit: NFX46_04870; acyl-CoA carboxylase epsilon subunit: NFX46_04865.
(2) (S)-Methylmalonyl-CoA <=> (R)-Methylmalonyl-CoA. (R)-Methylmalonyl-CoA <=> (S)-Methylmalonyl-CoA (R02765, EC 5.1.99.1). Catalysed by methylmalonyl-CoA/ethylmalonyl-CoA epimerase: mce (NFX46_06840).
(3) (R)-Methylmalonyl-CoA <=> Succinyl-CoA (R00833, EC 5.4.99.2). Catalysed by methylmalonyl-CoA mutase, N-terminal domain: NFX46_04620.

Further reactions:
- 3-Methyl-2-oxobutanoic acid + Thiamin diphosphate => 2-Methyl-1-hydroxypropyl-ThPP. 3-Methyl-2-oxobutanoic acid + Thiamin diphosphate <=> 2-Methyl-1-hydroxypropyl-ThPP + CO2 (R07599, EC 1.2.4.4). Catalysed by 2-oxoisovalerate dehydrogenase E1 component subunit alpha: NFX46_23695, pdhA; 2-oxoisovalerate dehydrogenase E1 component subunit beta: NFX46_23700, NFX46_00255, NFX46_00330.
- 2-Methyl-1-hydroxypropyl-ThPP + Enzyme N6-(lipoyl)lysine <=> [Dihydrolipoyllysine-residue (2-methylpropanoyl)transferase] S-(2-methylpropanoyl)dihydrolipoyllysine + Thiamin diphosphate (R07600, EC 1.2.4.4). Catalysed by 2-oxoisovalerate dehydrogenase E1 component subunit alpha: NFX46_23695, pdhA; 2-oxoisovalerate dehydrogenase E1 component subunit beta: NFX46_23700, NFX46_00255, NFX46_00330.
- (S)-3-Methyl-2-oxopentanoic acid + Thiamin diphosphate => 2-Methyl-1-hydroxybutyl-ThPP. (S)-3-Methyl-2-oxopentanoic acid + Thiamin diphosphate <=> 2-Methyl-1-hydroxybutyl-ThPP + CO2 (R07603, EC 1.2.4.4). Catalysed by 2-oxoisovalerate dehydrogenase E1 component subunit alpha: NFX46_23695, pdhA; 2-oxoisovalerate dehydrogenase E1 component subunit beta: NFX46_23700, NFX46_00255, NFX46_00330.
- Enzyme N6-(lipoyl)lysine + 2-Methyl-1-hydroxybutyl-ThPP => [Dihydrolipoyllysine-residue (2-methylpropanoyl)transferase] S-(2-methylbutanoyl)dihydrolipoyllysine + Thiamin diphosphate. 2-Methyl-1-hydroxybutyl-ThPP + Enzyme N6-(lipoyl)lysine <=> [Dihydrolipoyllysine-residue (2-methylpropanoyl)transferase] S-(2-methylbutanoyl)dihydrolipoyllysine + Thiamin diphosphate (R07604, EC 1.2.4.4). Catalysed by 2-oxoisovalerate dehydrogenase E1 component subunit alpha: NFX46_23695, pdhA; 2-oxoisovalerate dehydrogenase E1 component subunit beta: NFX46_23700, NFX46_00255, NFX46_00330.
- [Dihydrolipoyllysine-residue (2-methylpropanoyl)transferase] S-(2-methylbutanoyl)dihydrolipoyllysine => (S)-2-Methylbutanoyl-CoA + Enzyme N6-(dihydrolipoyl)lysine. (S)-2-Methylbutanoyl-CoA + Enzyme N6-(dihydrolipoyl)lysine <=> CoA + [Dihydrolipoyllysine-residue (2-methylpropanoyl)transferase] S-(2-methylbutanoyl)dihydrolipoyllysine (R03174, EC 2.3.1.168). Catalysed by 2-oxoisovalerate dehydrogenase E2 component (dihydrolipoyl transacylase): NFX46_00260, NFX46_00335.
- (S)-2-Methylbutanoyl-CoA => 2-Methylbut-2-enoyl-CoA. (S)-2-Methylbutanoyl-CoA + Acceptor <=> 2-Methylbut-2-enoyl-CoA + Reduced acceptor (R03172, EC 1.3.8.5, 1.3.8.7). Catalysed by acyl-CoA dehydrogenase: NFX46_19070, NFX46_29000, NFX46_09450; short-chain 2-methylacyl-CoA dehydrogenase: NFX46_34840.
- 2-Methylbut-2-enoyl-CoA => (2S,3S)-3-Hydroxy-2-methylbutanoyl-CoA. (2S,3S)-3-Hydroxy-2-methylbutanoyl-CoA <=> 2-Methylbut-2-enoyl-CoA + H2O (R04204, EC 4.2.1.17). Catalysed by enoyl-CoA hydratase: NFX46_07180; 3-hydroxyacyl-CoA dehydrogenase / enoyl-CoA hydratase / 3-hydroxybutyryl-CoA epimerase: NFX46_12535, NFX46_17000.
- (2S,3S)-3-Hydroxy-2-methylbutanoyl-CoA <=> 2-Methylacetoacetyl-CoA. (2S,3S)-3-Hydroxy-2-methylbutanoyl-CoA + NAD+ <=> 2-Methylacetoacetyl-CoA + NADH + H+ (R04203, EC 1.1.1.35). Catalysed by 3-hydroxyacyl-CoA dehydrogenase / enoyl-CoA hydratase / 3-hydroxybutyryl-CoA epimerase: NFX46_12535, NFX46_17000.
- 2-Methylacetoacetyl-CoA => Propanoyl-CoA + Acetyl-CoA. Propanoyl-CoA + Acetyl-CoA <=> CoA + 2-Methylacetoacetyl-CoA (R00927, EC 2.3.1.16). Catalysed by acetyl-CoA acyltransferase: NFX46_27025, NFX46_09605.
- Acetyl-CoA <=> Acetoacetyl-CoA. 2 Acetyl-CoA <=> CoA + Acetoacetyl-CoA (R00238, EC 2.3.1.16, 2.3.1.9). Catalysed by acetyl-CoA C-acetyltransferase: NFX46_12530, NFX46_16995, NFX46_17985, NFX46_24125, NFX46_30880, NFX46_32460, NFX46_36270, NFX46_06845; acetyl-CoA acyltransferase: NFX46_27025, NFX46_09605.
- [Dihydrolipoyllysine-residue (2-methylpropanoyl)transferase] S-(2-methylpropanoyl)dihydrolipoyllysine => 2-Methylpropanoyl-CoA + Enzyme N6-(dihydrolipoyl)lysine. 2-Methylpropanoyl-CoA + Enzyme N6-(dihydrolipoyl)lysine <=> CoA + [Dihydrolipoyllysine-residue (2-methylpropanoyl)transferase] S-(2-methylpropanoyl)dihydrolipoyllysine (R02662, EC 2.3.1.168). Catalysed by 2-oxoisovalerate dehydrogenase E2 component (dihydrolipoyl transacylase): NFX46_00260, NFX46_00335.
- 2-Methylpropanoyl-CoA => 2-Methylprop-2-enoyl-CoA. 2-Methylpropanoyl-CoA + Acceptor <=> 2-Methylprop-2-enoyl-CoA + Reduced acceptor (R02661, EC 1.3.8.5, 1.3.8.7). Catalysed by acyl-CoA dehydrogenase: NFX46_19070, NFX46_29000, NFX46_09450; short-chain 2-methylacyl-CoA dehydrogenase: NFX46_34840.
- 2-Methylprop-2-enoyl-CoA => (S)-3-Hydroxyisobutyryl-CoA. 2-Methylprop-2-enoyl-CoA + H2O <=> (S)-3-Hydroxyisobutyryl-CoA (R04224, EC 4.2.1.17). Catalysed by enoyl-CoA hydratase: NFX46_07180; 3-hydroxyacyl-CoA dehydrogenase / enoyl-CoA hydratase / 3-hydroxybutyryl-CoA epimerase: NFX46_12535, NFX46_17000.
- (S)-3-Hydroxyisobutyrate <=> (S)-Methylmalonate semialdehyde. (S)-3-Hydroxyisobutyrate + NAD+ <=> (S)-Methylmalonate semialdehyde + NADH + H+ (R05066, EC 1.1.1.31). Catalysed by 3-hydroxyisobutyrate dehydrogenase: NFX46_20865, NFX46_25185.
- (S)-Methylmalonate semialdehyde => Methylmalonate. (S)-Methylmalonate semialdehyde + NAD+ + H2O <=> Methylmalonate + NADH + H+ (R03869, EC 1.2.1.3). Catalysed by aldehyde dehydrogenase (NAD+): NFX46_23935, NFX46_29095, NFX46_32410, NFX46_02315, NFX46_04805.
- Methylmalonate => (R)-Methylmalonyl-CoA. Methylmalonate + CoA + ATP <=> (R)-Methylmalonyl-CoA + AMP + Diphosphate (R03383, EC 6.2.1.-). Catalysed by malonyl-CoA/methylmalonyl-CoA synthetase: NFX46_33010.
- 3-Methylcrotonyl-CoA <=> 3-Hydroxyisovaleryl-CoA. 3-Hydroxyisovaleryl-CoA <=> 3-Methylcrotonyl-CoA + H2O (R04137, EC 4.2.1.17). Catalysed by enoyl-CoA hydratase: NFX46_07180; 3-hydroxyacyl-CoA dehydrogenase / enoyl-CoA hydratase / 3-hydroxybutyryl-CoA epimerase: NFX46_12535, NFX46_17000.
- Acetoacetate <=> Acetoacetyl-CoA. Succinyl-CoA + Acetoacetate <=> Succinate + Acetoacetyl-CoA (R00410, EC 2.8.3.5). Catalysed by 3-oxoacid CoA-transferase subunit A: NFX46_12370, NFX46_23280; 3-oxoacid CoA-transferase subunit B: NFX46_12365, NFX46_23285.
- Acetoacetate => Acetoacetyl-CoA. ATP + Acetoacetate + CoA <=> AMP + Diphosphate + Acetoacetyl-CoA (R01357, EC 6.2.1.16). Catalysed by acetoacetyl-CoA synthetase: NFX46_23115, NFX46_27400.
- L-Valine <=> 3-Methyl-2-oxobutanoic acid. L-Valine + 2-Oxoglutarate <=> 3-Methyl-2-oxobutanoic acid + L-Glutamate (R01214, EC 2.6.1.42). Catalysed by branched-chain amino acid aminotransferase: NFX46_28210, NFX46_07525.
- L-Valine <=> 3-Methyl-2-oxobutanoic acid. L-Valine + H2O + NAD+ <=> 3-Methyl-2-oxobutanoic acid + Ammonia + NADH + H+ (R01434, EC 1.4.1.23). Catalysed by valine dehydrogenase (NAD+): NFX46_38840.
- 2-Methyl-3-oxopropanoate => Propanoyl-CoA. 2-Methyl-3-oxopropanoate + CoA + NAD+ <=> Propanoyl-CoA + CO2 + NADH + H+ (R00922, EC 1.2.1.27). Catalysed by malonate-semialdehyde dehydrogenase (acetylating) / methylmalonate-semialdehyde dehydrogenase: mmsA (NFX46_34550).
- L-Isoleucine <=> (S)-3-Methyl-2-oxopentanoic acid. L-Isoleucine + 2-Oxoglutarate <=> (S)-3-Methyl-2-oxopentanoic acid + L-Glutamate (R02199, EC 2.6.1.42). Catalysed by branched-chain amino acid aminotransferase: NFX46_28210, NFX46_07525.
- L-3-Aminoisobutanoate <=> (S)-Methylmalonate semialdehyde. L-3-Aminoisobutanoate + 2-Oxoglutarate <=> (S)-Methylmalonate semialdehyde + L-Glutamate (R04188, EC 2.6.1.22). Catalysed by 4-aminobutyrate aminotransferase / (S)-3-amino-2-methylpropionate transaminase / 5-aminovalerate transaminase: gabT (NFX46_08250).
